L-tryptophan biosynthesis in Leucobacter viscericola

Class: Amino-acid biosynthesis. Proteins placed by automatic annotation (unreviewed entries).

Sub-pathway: L-tryptophan from chorismate
Step 2 of 5: anthranilate phosphoribosyltransferase (EC 2.4.2.18). Genes: trpD (G7068_00590, A0A6G7XBD9)
  N-(5-phospho-beta-D-ribosyl)anthranilate + diphosphate = 5-phospho-alpha-D-ribose 1-diphosphate + anthranilate [RHEA:11768]
Step 3 of 5: phosphoribosylanthranilate isomerase (EC 5.3.1.24). Genes: trpF (G7068_00600, A0A6G7XBU5)
  N-(5-phospho-beta-D-ribosyl)anthranilate = 1-(2-carboxyphenylamino)-1-deoxy-D-ribulose 5-phosphate [RHEA:21540]
Step 4 of 5: indole-3-glycerol-phosphate synthase (EC 4.1.1.48). Genes: trpC (G7068_15690, A0A6G7XJE6)
  1-(2-carboxyphenylamino)-1-deoxy-D-ribulose 5-phosphate + H(+) = (1S,2R)-1-C-(indol-3-yl)glycerol 3-phosphate + CO2 + H2O [RHEA:23476]
Step 5 of 5: tryptophan synthase (EC 4.2.1.20). Genes: trpA (G7068_15700, A0A6G7XIW6), trpB (G7068_15695, A0A6G7XJ01), trpB (G7068_15560, A0A6G7XJB8)
  (1S,2R)-1-C-(indol-3-yl)glycerol 3-phosphate + L-serine = D-glyceraldehyde 3-phosphate + L-tryptophan + H2O [RHEA:10532]
